# Cnnm4
Organism: Mus musculus (translated from human by orthology)
Identifier: Q69ZF7
Protein name: Metal transporter CNNM4

Regulation collected from pathway and interaction resources:
- Ar (Androgen receptor) regulates transcription of Cnnm4 [HTRIdb; PMID 20610535]
- Binding partners, no direction known: Ptp4a2 [HINT, SPIKE; PMID 27880917, 28330616, 33961781, 17353931]